# Glycosphingolipid biosynthesis - ganglio series - Trichogramma pretiosum
KEGG pathway tpre00604
Organism: Trichogramma pretiosum (Eukaryotes > Animals > Insects > Hymenoptera)
The steps and any description are KEGG's general ones. This genome's genes are matched to them by orthology.
Class: Metabolism > Glycan biosynthesis and metabolism

Reactions:
- GM1 => GM2. GM1 + H2O <=> GM2 + D-Galactose (R06010, EC 3.2.1.23). Catalysed by beta-galactosidase: 106651812, 111693915.
- GM2 => GM3. GM2 + H2O <=> GM3 + N-Acetyl-D-galactosamine (R06004, EC 3.2.1.52). Catalysed by hexosaminidase: 106660595, 106653625, Hexo1 (106654384), 106656516.

Other genes on the map:
- 106650469: acetyl-coenzyme A transporter 1 [K03372; EC 2.3.1.-]
